L-homocysteine biosynthesis in Flavobacterium sinopsychrotolerans

Class: Amino-acid biosynthesis. Proteins placed by automatic annotation (unreviewed entries).

Sub-pathway: L-homocysteine from S-adenosyl-L-homocysteine
Step 1 of 1: adenosylhomocysteinase (EC 3.13.2.1). Genes: ahcY (SAMN04487942_0736, A0A1H8IXE7)
  S-adenosyl-L-homocysteine + H2O = L-homocysteine + adenosine [RHEA:21708]
